Vitamin digestion and absorption - Panulirus ornatus (ornate spiny lobster)
KEGG pathway porn04977
Organism: Panulirus ornatus (ornate spiny lobster) (Eukaryotes > Animals > other Arthropods > Crustaceans)
Projected from a reference pathway through KEGG orthologs, so not all of it need apply to this organism.
Only part of this genome's gene assignments is listed here.
Class: Organismal Systems > Digestive system

Interactions and regulation (reference wiring, genes placed by orthology)
- Key: -> activation, -| inhibition, => induced expression, =| repressed expression, --- binding, -+- dissociation, ..> indirect effect, -/- lost interaction, ... state change.
- Cyanocobalamin/Methylcobalamin/Cobamide coenzyme --- 139746906 [CUBN]

Genes
- 139761807: multidrug resistance-associated protein 1-like [K05665; EC 7.6.2.3]
- 139760613: ATP-binding cassette, subfamily D (ALD), member 4 [K05678; EC 7.6.2.8]
- 139755116: pancreatic triacylglycerol lipase-like [K14073; EC 3.1.1.3]
- 139753519: putative sodium-dependent multivitamin transporter [K14386]
- 139756629: sodium-coupled monocarboxylate transporter 1-like [K14386]
- 139755923: N-acetylated-alpha-linked acidic dipeptidase 2-like [K14592; EC 3.4.17.21]
- 139757261: solute carrier family 19 (thiamine transporter), member 2/3 [K14610]
- 139760090: lysosomal proton-coupled steroid conjugate and bile acid symporter SLC46A3-like [K14613]
- 139746906: cubilin [K14616]
- Rift (139756718): riboflavin transporter 2 [K14620]
